D-ribose degradation in Pseudoxanthomonas spadix BD-a59

Class: Carbohydrate metabolism. Proteins placed by automatic annotation (unreviewed entries).

Sub-pathway: D-ribose 5-phosphate from beta-D-ribopyranose
Step 2 of 2: ribokinase (EC 2.7.1.15). Genes: rbsK (DSC_05165, G7UQ74)
  D-ribose + ATP = D-ribose 5-phosphate + ADP + H(+) [RHEA:13697]
